Organism: Flagellimonas lutaonensis. Proteins placed by automatic annotation (unreviewed entries).

Other members. Genes: VC82_999 (A0A0D5YQW8)

Pathway: purine nucleoside salvage (purine metabolism) in Flagellimonas lutaonensis.
